EMBL GEMs Desulfovibrio frigidus DSM 17176: Glycolysis / Gluconeogenesis
Organism: Desulfovibrio frigidus DSM 17176
20 reactions and 27 genes.
The model file names no subsystems; reactions are grouped by the subsystem or pathway that their identifiers have in BiGG, VMH, KEGG or MetaCyc, so a group may be only a fragment of its pathway.

- Ethanol + NADP+ <=> Acetaldehyde + H+ + NADPH in the cytosol. Alcohol dehydrogenase (ethanol, NADP) (EC 1.1.1.1, 1.1.1.184, 1.1.1.2), encoded by WP_031484719.1.
- D-Glycerate 2-phosphate <=> H2O + Phosphoenolpyruvate in the cytosol. Enolase (EC 4.2.1.11), encoded by WP_031484710.1.
- ADP + H+ + Phosphoenolpyruvate => ATP + Pyruvate in the cytosol. Pyruvate kinase (EC 2.7.1.40), encoded by WP_031479178.1.
- L-Lactate + NAD+ <=> H+ + NADH + Pyruvate in the cytosol. L-lactate dehydrogenase (EC 1.1.1.27), encoded by WP_034602710.1.
- ATP + H2O + Pyruvate => AMP + 2 H+ + Phosphoenolpyruvate + Phosphate in the cytosol. Phosphoenolpyruvate synthase (EC 2.7.9.2), encoded by WP_031484332.1.
- D-Fructose 1,6-bisphosphate <=> Dihydroxyacetone phosphate + Glyceraldehyde 3-phosphate in the cytosol. Fructose-bisphosphate aldolase (EC 4.1.2.13), encoded by WP_031481877.1 or WP_031484051.1.
- Dihydroxyacetone phosphate <=> Glyceraldehyde 3-phosphate in the cytosol. Triose-phosphate isomerase (EC 5.3.1.1), encoded by WP_031484207.1 or WP_034603056.1.
- Glyceraldehyde 3-phosphate + NAD+ + Phosphate <=> 3-Phospho-D-glyceroyl phosphate + H+ + NADH in the cytosol. Glyceraldehyde-3-phosphate dehydrogenase (EC 1.2.1.59), encoded by WP_031482777.1 or WP_031484050.1.
- 3-Phospho-D-glyceroyl phosphate + H+ + NADPH => Glyceraldehyde 3-phosphate + NADP+ + Phosphate in the cytosol. Glyceraldehyde-3-phosphate dehydrogenase (NAD(P)+) (phosphorylating) (EC 1.2.1.59), encoded by WP_031484050.1.
- 3-Phospho-D-glycerate + ATP <=> 3-Phospho-D-glyceroyl phosphate + ADP in the cytosol. Phosphoglycerate kinase (EC 2.7.2.3), encoded by WP_034603056.1.
- D-Fructose 1,6-bisphosphate + H2O => D-Fructose 6-phosphate + Phosphate in the cytosol. Fructose-bisphosphatase (EC 3.1.3.11), encoded by WP_031482649.1 or WP_031485224.1.
- D-Glucose 6-phosphate <=> D-Fructose 6-phosphate in the cytosol. Glucose-6-phosphate isomerase (EC 5.3.1.9), encoded by WP_031482354.1.
- NAD+ + Dihydrolipolprotein => H+ + NADH + Lipoylprotein in the cytosol. Glycine-cleavage complex (EC 1.8.1.4), encoded by WP_031479083.1.
- ATP + D-Glucose => ADP + D-Glucose 6-phosphate + H+ in the cytosol. Hexokinase (D-glucose:ATP) (EC 2.7.1.2), encoded by WP_031479085.1.
- D-Glycerate 2-phosphate <=> 3-Phospho-D-glycerate in the cytosol. Phosphoglycerate mutase (EC 5.4.2.12), encoded by WP_031479057.1 or WP_031481862.1 or WP_031483426.1 or WP_031485275.1.
- Glycogen => Branching glycogen in the cytosol. 1,4-alpha-glucan branching enzyme (glycogen -> bglycogen) (EC 2.4.1.18), encoded by WP_031481973.1.
- Branching glycogen + Phosphate => D-Glucose 1-phosphate in the cytosol. Glycogen phosphorylase (EC 2.4.1.1), encoded by WP_031484769.1 or WP_051676873.1.
- ATP + D-Glucose 1-phosphate + H+ => ADPglucose + Diphosphate in the cytosol. Glucose-1-phosphate adenylyltransferase (EC 2.7.7.27), encoded by WP_031484369.1.
- ADPglucose => ADP + Glycogen + H+ in the cytosol. Glycogen synthase (ADPGlc) (EC 2.4.1.21), encoded by WP_031481971.1 or WP_031484508.1.
- Glycogen + Phosphate => D-Glucose 1-phosphate in the cytosol. Glycogen phosphorylase, encoded by WP_031481973.1 or WP_031483538.1 or WP_031484769.1 or WP_051676873.1.

Genes: WP_031484719.1, WP_031484710.1, WP_031481877.1, WP_031484051.1, WP_031482649.1, WP_031485224.1, WP_031482777.1, WP_031484050.1, WP_031479083.1, WP_031481973.1, WP_031483538.1, WP_031484769.1, WP_051676873.1, WP_031481971.1, WP_031484508.1, WP_031484369.1, WP_031479085.1, WP_034602710.1, WP_031482354.1, WP_034603056.1, WP_031479057.1, WP_031481862.1, WP_031483426.1, WP_031485275.1, WP_031484332.1, WP_031479178.1, WP_031484207.1